A KEGG organism pathway
Organism: Apis cerana (Asiatic honeybee) (Eukaryotes > Animals > Insects > Hymenoptera)
The steps and any description are KEGG's general ones. This genome's genes are matched to them by orthology.

[Reaction sequence 1]
1) L-Leucine <=> 4-Methyl-2-oxopentanoate. L-Leucine + 2-Oxoglutarate <=> 4-Methyl-2-oxopentanoate + L-Glutamate (R01090, EC 2.6.1.42). Catalysed by branched-chain amino acid aminotransferase: Bcat (108003269).
2) 4-Methyl-2-oxopentanoate + Enzyme N6-(lipoyl)lysine => [Dihydrolipoyllysine-residue (2-methylpropanoyl)transferase] S-(3-methylbutanoyl)dihydrolipoyllysine. 4-Methyl-2-oxopentanoate + Thiamin diphosphate <=> 3-Methyl-1-hydroxybutyl-ThPP + CO2 (R07601, EC 1.2.4.4). Catalysed by 2-oxoisovalerate dehydrogenase E1 component subunit alpha: 107998404, BckdhA (107998961); 2-oxoisovalerate dehydrogenase E1 component subunit beta: BckdhB (107998626). Then: 3-Methyl-1-hydroxybutyl-ThPP + Enzyme N6-(lipoyl)lysine <=> [Dihydrolipoyllysine-residue (2-methylpropanoyl)transferase] S-(3-methylbutanoyl)dihydrolipoyllysine + Thiamin diphosphate (R07602, EC 1.2.4.4). Catalysed by 2-oxoisovalerate dehydrogenase E1 component subunit alpha: 107998404, BckdhA; 2-oxoisovalerate dehydrogenase E1 component subunit beta: BckdhB.
3) [Dihydrolipoyllysine-residue (2-methylpropanoyl)transferase] S-(3-methylbutanoyl)dihydrolipoyllysine => 3-Methylbutanoyl-CoA + Enzyme N6-(dihydrolipoyl)lysine. 3-Methylbutanoyl-CoA + Enzyme N6-(dihydrolipoyl)lysine <=> CoA + [Dihydrolipoyllysine-residue (2-methylpropanoyl)transferase] S-(3-methylbutanoyl)dihydrolipoyllysine (R04097, EC 2.3.1.168). Catalysed by 2-oxoisovalerate dehydrogenase E2 component (dihydrolipoyl transacylase): Dbct (107995817).
4) Enzyme N6-(dihydrolipoyl)lysine => Enzyme N6-(lipoyl)lysine. Enzyme N6-(dihydrolipoyl)lysine + NAD+ <=> Enzyme N6-(lipoyl)lysine + NADH + H+ (R07618, EC 1.8.1.4). Catalysed by dihydrolipoyl dehydrogenase: 107994798, 108000330.
5) From the product of step 3: 3-Methylbutanoyl-CoA => 3-Methylcrotonyl-CoA. 3-Methylbutanoyl-CoA + FAD <=> 3-Methylcrotonyl-CoA + FADH2 (R04095, EC 1.3.8.4). Catalysed by isovaleryl-CoA dehydrogenase: 108003011.
6) 3-Methylcrotonyl-CoA => 3-Methylglutaconyl-CoA. ATP + 3-Methylcrotonyl-CoA + HCO3- <=> ADP + Orthophosphate + 3-Methylglutaconyl-CoA (R04138, EC 6.4.1.4). Catalysed by 3-methylcrotonyl-CoA carboxylase alpha subunit: Mccc1 (108004109); 3-methylcrotonyl-CoA carboxylase beta subunit: Mccc2 (107999892).
7) 3-Methylglutaconyl-CoA <=> (S)-3-Hydroxy-3-methylglutaryl-CoA. (S)-3-Hydroxy-3-methylglutaryl-CoA <=> 3-Methylglutaconyl-CoA + H2O (R02085, EC 4.2.1.18). Catalysed by methylglutaconyl-CoA hydratase: 108000125.
8) (S)-3-Hydroxy-3-methylglutaryl-CoA => Acetoacetate. (S)-3-Hydroxy-3-methylglutaryl-CoA <=> Acetyl-CoA + Acetoacetate (R01360, EC 4.1.3.4). Catalysed by hydroxymethylglutaryl-CoA lyase: 107998032.

[Further reactions]
- 3-Methyl-2-oxobutanoic acid + Thiamin diphosphate => 2-Methyl-1-hydroxypropyl-ThPP. 3-Methyl-2-oxobutanoic acid + Thiamin diphosphate <=> 2-Methyl-1-hydroxypropyl-ThPP + CO2 (R07599, EC 1.2.4.4). Catalysed by 2-oxoisovalerate dehydrogenase E1 component subunit alpha: 107998404, BckdhA; 2-oxoisovalerate dehydrogenase E1 component subunit beta: BckdhB.
- 2-Methyl-1-hydroxypropyl-ThPP + Enzyme N6-(lipoyl)lysine <=> [Dihydrolipoyllysine-residue (2-methylpropanoyl)transferase] S-(2-methylpropanoyl)dihydrolipoyllysine + Thiamin diphosphate (R07600, EC 1.2.4.4). Catalysed by 2-oxoisovalerate dehydrogenase E1 component subunit alpha: 107998404, BckdhA; 2-oxoisovalerate dehydrogenase E1 component subunit beta: BckdhB.
- (S)-3-Methyl-2-oxopentanoic acid + Thiamin diphosphate => 2-Methyl-1-hydroxybutyl-ThPP. (S)-3-Methyl-2-oxopentanoic acid + Thiamin diphosphate <=> 2-Methyl-1-hydroxybutyl-ThPP + CO2 (R07603, EC 1.2.4.4). Catalysed by 2-oxoisovalerate dehydrogenase E1 component subunit alpha: 107998404, BckdhA; 2-oxoisovalerate dehydrogenase E1 component subunit beta: BckdhB.
- Enzyme N6-(lipoyl)lysine + 2-Methyl-1-hydroxybutyl-ThPP => [Dihydrolipoyllysine-residue (2-methylpropanoyl)transferase] S-(2-methylbutanoyl)dihydrolipoyllysine + Thiamin diphosphate. 2-Methyl-1-hydroxybutyl-ThPP + Enzyme N6-(lipoyl)lysine <=> [Dihydrolipoyllysine-residue (2-methylpropanoyl)transferase] S-(2-methylbutanoyl)dihydrolipoyllysine + Thiamin diphosphate (R07604, EC 1.2.4.4). Catalysed by 2-oxoisovalerate dehydrogenase E1 component subunit alpha: 107998404, BckdhA; 2-oxoisovalerate dehydrogenase E1 component subunit beta: BckdhB.
- [Dihydrolipoyllysine-residue (2-methylpropanoyl)transferase] S-(2-methylbutanoyl)dihydrolipoyllysine => (S)-2-Methylbutanoyl-CoA + Enzyme N6-(dihydrolipoyl)lysine. (S)-2-Methylbutanoyl-CoA + Enzyme N6-(dihydrolipoyl)lysine <=> CoA + [Dihydrolipoyllysine-residue (2-methylpropanoyl)transferase] S-(2-methylbutanoyl)dihydrolipoyllysine (R03174, EC 2.3.1.168). Catalysed by 2-oxoisovalerate dehydrogenase E2 component (dihydrolipoyl transacylase): Dbct.
- (S)-2-Methylbutanoyl-CoA => 2-Methylbut-2-enoyl-CoA. (S)-2-Methylbutanoyl-CoA + Acceptor <=> 2-Methylbut-2-enoyl-CoA + Reduced acceptor (R03172, EC 1.3.8.1, 1.3.8.5). Catalysed by butyryl-CoA dehydrogenase: Arc42 (108002890); short-chain 2-methylacyl-CoA dehydrogenase: 108000837.
- 2-Methylbut-2-enoyl-CoA => (2S,3S)-3-Hydroxy-2-methylbutanoyl-CoA. (2S,3S)-3-Hydroxy-2-methylbutanoyl-CoA <=> 2-Methylbut-2-enoyl-CoA + H2O (R04204, EC 4.2.1.17). Catalysed by enoyl-CoA hydratase: Echs1 (108002838); enoyl-CoA hydratase / long-chain 3-hydroxyacyl-CoA dehydrogenase: Mtpalpha (107995032).
- 2-Methylacetoacetyl-CoA => Propanoyl-CoA + Acetyl-CoA. Propanoyl-CoA + Acetyl-CoA <=> CoA + 2-Methylacetoacetyl-CoA (R00927, EC 2.3.1.16). Catalysed by acetyl-CoA acyltransferase 2: yip2 (107999558); acetyl-CoA acyltransferase: Mtpbeta (107993907).
- Acetyl-CoA <=> Acetoacetyl-CoA. 2 Acetyl-CoA <=> CoA + Acetoacetyl-CoA (R00238, EC 2.3.1.16, 2.3.1.9). Catalysed by acetyl-CoA C-acetyltransferase: Acat2 (108002773), Acat1 (108003622); acetyl-CoA acyltransferase 2: yip2; acetyl-CoA acyltransferase: Mtpbeta.
- Acetyl-CoA + Acetoacetyl-CoA => (S)-3-Hydroxy-3-methylglutaryl-CoA. (S)-3-Hydroxy-3-methylglutaryl-CoA + CoA <=> Acetyl-CoA + H2O + Acetoacetyl-CoA (R01978, EC 2.3.3.10). Catalysed by hydroxymethylglutaryl-CoA synthase: Hmgs (107994488).
- [Dihydrolipoyllysine-residue (2-methylpropanoyl)transferase] S-(2-methylpropanoyl)dihydrolipoyllysine => 2-Methylpropanoyl-CoA + Enzyme N6-(dihydrolipoyl)lysine. 2-Methylpropanoyl-CoA + Enzyme N6-(dihydrolipoyl)lysine <=> CoA + [Dihydrolipoyllysine-residue (2-methylpropanoyl)transferase] S-(2-methylpropanoyl)dihydrolipoyllysine (R02662, EC 2.3.1.168). Catalysed by 2-oxoisovalerate dehydrogenase E2 component (dihydrolipoyl transacylase): Dbct.
- 2-Methylpropanoyl-CoA => 2-Methylprop-2-enoyl-CoA. 2-Methylpropanoyl-CoA + Acceptor <=> 2-Methylprop-2-enoyl-CoA + Reduced acceptor (R02661, EC 1.3.8.1, 1.3.8.5). Catalysed by butyryl-CoA dehydrogenase: Arc42; short-chain 2-methylacyl-CoA dehydrogenase: 108000837.
- 2-Methylprop-2-enoyl-CoA => (S)-3-Hydroxyisobutyryl-CoA. 2-Methylprop-2-enoyl-CoA + H2O <=> (S)-3-Hydroxyisobutyryl-CoA (R04224, EC 4.2.1.17). Catalysed by enoyl-CoA hydratase: Echs1; enoyl-CoA hydratase / long-chain 3-hydroxyacyl-CoA dehydrogenase: Mtpalpha.
- (S)-3-Hydroxyisobutyryl-CoA => (S)-3-Hydroxyisobutyrate. (S)-3-Hydroxyisobutyryl-CoA + H2O <=> CoA + (S)-3-Hydroxyisobutyrate (R05064, EC 3.1.2.4). Catalysed by 3-hydroxyisobutyryl-CoA hydrolase: Hibch (107997409).
- (S)-3-Hydroxyisobutyrate <=> (S)-Methylmalonate semialdehyde. (S)-3-Hydroxyisobutyrate + NAD+ <=> (S)-Methylmalonate semialdehyde + NADH + H+ (R05066, EC 1.1.1.31). Catalysed by 3-hydroxyisobutyrate/3-hydroxypropionate dehydrogenase: 108002152.
- (S)-Methylmalonate semialdehyde => Methylmalonate. (S)-Methylmalonate semialdehyde + NAD+ + H2O <=> Methylmalonate + NADH + H+ (R03869, EC 1.2.1.3). Catalysed by aldehyde dehydrogenase (NAD+): Aldh (107998471), 108000434; aldehyde dehydrogenase family 7 member A1: Aldh7A1 (107999134).
- 3-Methylcrotonyl-CoA <=> 3-Hydroxyisovaleryl-CoA. 3-Hydroxyisovaleryl-CoA <=> 3-Methylcrotonyl-CoA + H2O (R04137, EC 4.2.1.17). Catalysed by enoyl-CoA hydratase: Echs1; enoyl-CoA hydratase / long-chain 3-hydroxyacyl-CoA dehydrogenase: Mtpalpha.
- Acetoacetate <=> Acetoacetyl-CoA. Succinyl-CoA + Acetoacetate <=> Succinate + Acetoacetyl-CoA (R00410, EC 2.8.3.5). Catalysed by 3-oxoacid CoA-transferase: SCOT (108001729).
- L-Valine <=> 3-Methyl-2-oxobutanoic acid. L-Valine + 2-Oxoglutarate <=> 3-Methyl-2-oxobutanoic acid + L-Glutamate (R01214, EC 2.6.1.42). Catalysed by branched-chain amino acid aminotransferase: Bcat.
- (R)-3-Amino-2-methylpropanoate <=> 2-Methyl-3-oxopropanoate. (R)-3-Amino-2-methylpropanoate + Pyruvate <=> 2-Methyl-3-oxopropanoate + L-Alanine (R02050, EC 2.6.1.40). Catalysed by alanine-glyoxylate transaminase / (R)-3-amino-2-methylpropionate-pyruvate transaminase: 107995955.
- 2-Methyl-3-oxopropanoate => Propanoyl-CoA. 2-Methyl-3-oxopropanoate + CoA + NAD+ <=> Propanoyl-CoA + CO2 + NADH + H+ (R00922, EC 1.2.1.27). Catalysed by malonate-semialdehyde dehydrogenase (acetylating) / methylmalonate-semialdehyde dehydrogenase: 108004057.
- L-Isoleucine <=> (S)-3-Methyl-2-oxopentanoic acid. L-Isoleucine + 2-Oxoglutarate <=> (S)-3-Methyl-2-oxopentanoic acid + L-Glutamate (R02199, EC 2.6.1.42). Catalysed by branched-chain amino acid aminotransferase: Bcat.
- L-3-Aminoisobutanoate <=> (S)-Methylmalonate semialdehyde. L-3-Aminoisobutanoate + 2-Oxoglutarate <=> (S)-Methylmalonate semialdehyde + L-Glutamate (R04188, EC 2.6.1.22). Catalysed by 4-aminobutyrate aminotransferase / (S)-3-amino-2-methylpropionate transaminase: 107998134, Gabat (108000010).

[Compounds on the reference map, across all species]
Acetyl-CoA; Thiamin diphosphate; Succinyl-CoA; Propanoyl-CoA; L-Leucine; 3-Methyl-2-oxobutanoic acid; Acetoacetate; L-Valine; 4-Methyl-2-oxopentanoate; Acetoacetyl-CoA; 2-Methyl-3-oxopropanoate; (S)-3-Hydroxy-3-methylglutaryl-CoA; L-Isoleucine; 2-Methylpropanoyl-CoA; (S)-3-Methyl-2-oxopentanoic acid; (S)-Methylmalonyl-CoA; (R)-3-Amino-2-methylpropanoate; (R)-Methylmalonyl-CoA; Methylmalonate; 3-Methylbutanoyl-CoA; 3-Methylcrotonyl-CoA; 3-Methylglutaconyl-CoA; L-3-Aminoisobutanoate; 2-Methylacetoacetyl-CoA; 2-Methylbut-2-enoyl-CoA; 2-Methylprop-2-enoyl-CoA; (2S,3S)-3-Hydroxy-2-methylbutanoyl-CoA; Branched chain fatty acid; 3-Hydroxyisovaleryl-CoA; (S)-3-Hydroxyisobutyryl-CoA; (S)-3-Hydroxyisobutyrate; (S)-Methylmalonate semialdehyde; Enzyme N6-(lipoyl)lysine; Enzyme N6-(dihydrolipoyl)lysine; 3-Methyl-1-hydroxybutyl-ThPP; [Dihydrolipoyllysine-residue (2-methylpropanoyl)transferase] S-(3-methylbutanoyl)dihydrolipoyllysine; 2-Methyl-1-hydroxypropyl-ThPP; [Dihydrolipoyllysine-residue (2-methylpropanoyl)transferase] S-(2-methylpropanoyl)dihydrolipoyllysine; 2-Methyl-1-hydroxybutyl-ThPP; [Dihydrolipoyllysine-residue (2-methylpropanoyl)transferase] S-(2-methylbutanoyl)dihydrolipoyllysine; (S)-2-Methylbutanoyl-CoA; 3-Hydroxyisovalerate

Name of this pathway: Valine, leucine and isoleucine degradation - Apis cerana (Asiatic honeybee)
KEGG pathway acer00280
Class: Metabolism > Amino acid metabolism

[Modules complete in this genome]
- Leucine degradation, leucine => acetoacetate + acetyl-CoA (M00036)

[Related pathways]
- Citrate cycle (TCA cycle); Pyrimidine metabolism; Valine, leucine and isoleucine biosynthesis; Propanoate metabolism; Terpenoid backbone biosynthesis
